MapMan bin: RNA biosynthesis > RNA polymerase II-dependent transcription > transcription co-activation > MEDIATOR complex > head module > component MED19
Species: Coffea canephora
Database: MapMan bin assignment (PLAZA 5.0)
Identifier: 15.3.4.4.1.6
Parent bin: RNA biosynthesis > RNA polymerase II-dependent transcription > transcription co-activation > MEDIATOR complex > head module

Genes assigned to this bin (1):
- Cc00_g24380
